Alanine and Aspartate Metabolism in Sphingobium herbicidovorans MH
Subsystem of EMBL GEMs Sphingobium herbicidovorans MH, a genome-scale metabolic model of Sphingobium herbicidovorans MH. It holds 6 reactions and 7 genes.
The model file names no subsystems; reactions are grouped by the subsystem or pathway that their identifiers have in BiGG, VMH, KEGG or MetaCyc, so a group may be only a fragment of its pathway.

- L-Alanine <=> D-Alanine in the cytosol. Alanine racemase (EC 5.1.1.1), encoded by WP_037468649.1.
- 2-Oxoglutarate + L-Alanine <=> L-Glutamate + Pyruvate in the cytosol. L-alanine transaminase (EC 2.6.1.2), encoded by WP_037465485.1.
- 2-Oxoglutarate + L-Aspartate <=> L-Glutamate + Oxaloacetate in the cytosol. Aspartate transaminase (EC 2.6.1.1), encoded by WP_037464618.1 or WP_037466589.1.
- L-Asparagine + H2O => L-Aspartate + Ammonium in the cytosol. L-asparaginase (EC 3.5.1.38), encoded by WP_037461807.1.
- L-Aspartate + ATP + L-Glutamine + H2O => AMP + L-Asparagine + L-Glutamate + H+ + Diphosphate in the cytosol. Asparagine synthase (glutamine-hydrolysing) (EC 6.3.5.4), encoded by WP_037466259.1.
- L-Aspartate + H2O + O2 => Hydrogen peroxide + Ammonium + Oxaloacetate in the cytosol. L-aspartate oxidase (EC 1.4.3.2), encoded by WP_037464882.1.